A KEGG organism pathway
Organism: eko
Derived from the reference map by orthology, which does not show that the pathway is active here.

[Reactions]
* Trinitrotoluene => 4-Hydroxylamino-2,6-dinitrotoluene. Trinitrotoluene + 2 NADPH + 2 H+ <=> 4-Hydroxylamino-2,6-dinitrotoluene + 2 NADP+ + H2O (R08014, EC 1.-.-.-). Catalysed by nitroreductase: EKO11_2985; nitroreductase / dihydropteridine reductase: EKO11_3289; N-ethylmaleimide reductase: EKO11_2124.
* 2,4-Diamino-6-nitrotoluene <=> 2,4-Diamino-6-hydroxylaminotoluene (R08034, EC 1.12.99.6). Catalysed by hydrogenase large subunit: EKO11_0719, EKO11_2858; hydrogenase small subunit: EKO11_0716, EKO11_2859.
* Trinitrotoluene => 4-Hydroxylamino-2,6-dinitrotoluene. Trinitrotoluene + 2 NADH + 2 H+ <=> 4-Hydroxylamino-2,6-dinitrotoluene + 2 NAD+ + H2O (R08017, EC 1.-.-.-). Catalysed by nitroreductase: EKO11_2985; nitroreductase / dihydropteridine reductase: EKO11_3289; N-ethylmaleimide reductase: EKO11_2124.
* Trinitrotoluene => 2-Hydroxylamino-4,6-dinitrotoluene. Trinitrotoluene + 2 NADH + 2 H+ <=> 2-Hydroxylamino-4,6-dinitrotoluene + 2 NAD+ + H2O (R08042, EC 1.-.-.-). Catalysed by nitroreductase: EKO11_2985; nitroreductase / dihydropteridine reductase: EKO11_3289; N-ethylmaleimide reductase: EKO11_2124.

This pathway is Nitrotoluene degradation - eko.
KEGG pathway eko00633
Class: Metabolism > Xenobiotics biodegradation and metabolism
